Organism: Roseobacter litoralis Och 149. Proteins placed by automatic annotation (unreviewed entries).

Sub-pathway: sirohydrochlorin from precorrin-2
Step 1 of 1: precorrin-2 dehydrogenase (EC 1.3.1.76). Genes: cysG2 (RLO149_c039810, F7ZEI6), cysG1 (RLO149_c014640, F7ZF30)
  precorrin-2 + NAD(+) = sirohydrochlorin + NADH + 2 H(+) [RHEA:15613]

Not placed at a step:
Other members. Genes: nirE (RLO149_c031370, F7ZJR8), RLO149_c006270 (F7ZK32)

Pathway: siroheme biosynthesis (porphyrin-containing compound metabolism) in Roseobacter litoralis Och 149.
